LPS O-antigen biosynthesis in Xenorhabdus stockiae

Class: Bacterial outer membrane biogenesis. Proteins placed by automatic annotation (unreviewed entries).

Member: dTDP-4-dehydrorhamnose reductase (EC 1.1.1.133). Genes: Xsto_01451 (A0A2D0KS08)
  dTDP-beta-L-rhamnose + NADP(+) = dTDP-4-dehydro-beta-L-rhamnose + NADPH + H(+) [RHEA:21796]
Member: UDP-N-acetylglucosamine--undecaprenyl-phosphate N-acetylglucosaminephosphotransferase (EC 2.7.8.33). Genes: wecA (Xsto_00776, A0A2D0KTW9)
  di-trans,octa-cis-undecaprenyl phosphate + UDP-N-acetyl-alpha-D-glucosamine = N-acetyl-alpha-D-glucosaminyl-di-trans,octa-cis-undecaprenyl diphosphate + UMP [RHEA:28090]
